L-arginine biosynthesis in Acetobacter ascendens

Class: Amino-acid biosynthesis. Proteins placed by automatic annotation (unreviewed entries).

Sub-pathway: N(2)-acetyl-L-ornithine from L-glutamate
Step 1 of 4: amino-acid N-acetyltransferase (EC 2.3.1.1); glutamate N-acetyltransferase (EC 2.3.1.35). Genes: argJ (A4S02_11965, A0A1D8QYF4)
  L-glutamate + acetyl-CoA = N-acetyl-L-glutamate + CoA + H(+) [RHEA:24292]
  N(2)-acetyl-L-ornithine + L-glutamate = N-acetyl-L-glutamate + L-ornithine [RHEA:15349]
Step 2 of 4: acetylglutamate kinase (EC 2.7.2.8). Genes: argB (A4S02_01355, A0A1D8QZE3)
  N-acetyl-L-glutamate + ATP = N-acetyl-L-glutamyl 5-phosphate + ADP [RHEA:14629]
Step 3 of 4: N-acetyl-gamma-glutamyl-phosphate reductase (EC 1.2.1.38). Genes: argC (A4S02_10930, A0A1D8QXY1)
  N-acetyl-L-glutamate 5-semialdehyde + phosphate + NADP(+) = N-acetyl-L-glutamyl 5-phosphate + NADPH + H(+) [RHEA:21588]
Step 4 of 4: acetylornithine transaminase (EC 2.6.1.11). Genes: argD (A4S02_01695, A0A1D8QTK1)
  N(2)-acetyl-L-ornithine + 2-oxoglutarate = N-acetyl-L-glutamate 5-semialdehyde + L-glutamate [RHEA:18049]

Sub-pathway: carbamoyl phosphate from bicarbonate
Step 1 of 1: carbamoyl-phosphate synthase (glutamine-hydrolyzing) (EC 6.3.5.5). Genes: carA (A4S02_02895, A0A1D8QU81)
  hydrogencarbonate + L-glutamine + 2 ATP + H2O = carbamoyl phosphate + L-glutamate + 2 ADP + phosphate + 2 H(+) [RHEA:18633]
  L-glutamine + H2O = L-glutamate + NH4(+) [RHEA:15889]
Step 1 of 1: carbamoyl-phosphate synthase (glutamine-hydrolyzing) (EC 6.3.5.5); carbamoyl-phosphate synthase (ammonia) (EC 6.3.4.16). Genes: carB (A4S02_02890, A0A1D8QU80)
  hydrogencarbonate + L-glutamine + 2 ATP + H2O = carbamoyl phosphate + L-glutamate + 2 ADP + phosphate + 2 H(+) [RHEA:18633]
  hydrogencarbonate + NH4(+) + 2 ATP = carbamoyl phosphate + 2 ADP + phosphate + 2 H(+) [RHEA:18029]

Sub-pathway: L-arginine from L-ornithine and carbamoyl phosphate
Step 2 of 3: argininosuccinate synthase (EC 6.3.4.5). Genes: argG (A4S02_05605, A0A1D8QVI9)
  L-citrulline + L-aspartate + ATP = 2-(N(omega)-L-arginino)succinate + AMP + diphosphate + H(+) [RHEA:10932]
Step 3 of 3: argininosuccinate lyase (EC 4.3.2.1). Genes: argH (A4S02_02270, A0A1D8QTV2)
  2-(N(omega)-L-arginino)succinate = fumarate + L-arginine [RHEA:24020]
